Menaquinone biosynthesis in Neptunomonas antarctica

Class: Quinol/quinone metabolism. Proteins placed by automatic annotation (unreviewed entries).

Sub-pathway: menaquinol from 1,4-dihydroxy-2-naphthoate
Step 2 of 2: demethylmenaquinone methyltransferase (EC 2.1.1.163); 2-methoxy-6-polyprenyl-1,4-benzoquinol methylase (EC 2.1.1.201). Genes: ubiE (SAMN05421760_101520, A0A1N7J311)
  a 2-demethylmenaquinol + S-adenosyl-L-methionine = a menaquinol + S-adenosyl-L-homocysteine + H(+) [RHEA:42640]
  a 2-methoxy-6-(all-trans-polyprenyl)benzene-1,4-diol + S-adenosyl-L-methionine = a 5-methoxy-2-methyl-3-(all-trans-polyprenyl)benzene-1,4-diol + S-adenosyl-L-homocysteine + H(+) [RHEA:28286]
